Organism: Garciella nitratireducens DSM 15102. Proteins placed by automatic annotation (unreviewed entries).

Sub-pathway: CDP-diacylglycerol from sn-glycerol 3-phosphate
Step 3 of 3: phosphatidate cytidylyltransferase (EC 2.7.7.41). Genes: SAMN02745973_00176 (A0A1T4JWV2)
  a 1,2-diacyl-sn-glycero-3-phosphate + CTP + H(+) = a CDP-1,2-diacyl-sn-glycerol + diphosphate [RHEA:16229]

Pathway: CDP-diacylglycerol biosynthesis (phospholipid metabolism) in Garciella nitratireducens DSM 15102.
